ethylene biosynthesis I (plants)

Organism: Lactuca sativa
Source: LettuceCyc enzyme list, placed on PMN pathways by enzyme name (computationally predicted pathway/genome database)

Identifier: ETHYL-PWY
Synonyms: ethene biosynthesis from methionine
Pathway class: Ethene Biosynthesis
Evidence in the reference record: experimental
References: PMID 19947911

Summary (from the reference record of this pathway):
General Information: Bacteria, fungi, and plants produce ethylene. In plants, ethylene is an important hormone that regulates plant growth and development. It is well-known as a fruit-ripening hormone and is biologically active in trace amounts. Ethylene also plays a general role as a growth inhibitor in promoting leaf and flower senescence and abscission. In plants, methionine is the only known precursor of ethylene biosynthesis. Ethylene is synthesized from methionine through intermediates S-adenosyl-methionine (SAM) and aminocyclopropane-carboxylate (ACC). Ethylene synthesis can be induced by environmental stress and other plant growth hormones such as auxin. Its production and action can be inhibited by specific ethylene inhibitors such as silver and high concentration of CO2.

Reactions in order:
1. ATP + L-methionine + H2O => S-adenosyl-L-methionine + phosphate + diphosphate (EC 2.5.1.6; S-ADENMETSYN-RXN)
   enzyme: methionine adenosyltransferase, encoded by LSAT_1_V5_GN_6_24520, LSAT_1_V5_GN_6_71400, LSAT_1_V5_GN_6_117861, LSAT_1_V5_GN_1_51641, LSAT_1_V5_GN_4_87140, LSAT_1_V5_GN_2_107260
2. S-adenosyl-L-methionine => H+ + S-methyl-5'-thioadenosine + 1-aminocyclopropane-1-carboxylate (EC 4.4.1.14; 4.4.1.14-RXN)
   enzyme: 1-aminocyclopropane-1-carboxylate synthase, encoded by LSAT_1_V5_GN_4_158301, LSAT_1_V5_GN_2_80541, LSAT_1_V5_GN_5_145980, LSAT_1_V5_GN_6_8340, LSAT_1_V5_GN_6_5680, LSAT_1_V5_GN_3_8840, LSAT_1_V5_GN_3_85440, LSAT_1_V5_GN_4_35441, LSAT_1_V5_GN_9_52721, LSAT_1_V5_GN_9_80240, LSAT_1_V5_GN_8_87441
3. H+ + L-ascorbate + 1-aminocyclopropane-1-carboxylate + dioxygen => 2 H2O + ethene + dehydroascorbate + hydrogen cyanide + CO2 (EC 1.14.17.4; ETHYL-RXN)
   enzyme: 1-aminocyclopropane-1-carboxylate oxidase, encoded by LSAT_1_V5_GN_5_134400, LSAT_1_V5_GN_5_123441, LSAT_1_V5_GN_7_37541, LSAT_1_V5_GN_6_110060, LSAT_1_V5_GN_6_110120, LSAT_1_V5_GN_6_110021, LSAT_1_V5_GN_7_14360, LSAT_1_V5_GN_3_1661, LSAT_1_V5_GN_3_90240, LSAT_1_V5_GN_9_105960, LSAT_1_V5_GN_9_105880, LSAT_1_V5_GN_8_110840

Genes (29): LSAT_1_V5_GN_6_24520, LSAT_1_V5_GN_6_71400, LSAT_1_V5_GN_6_117861, LSAT_1_V5_GN_1_51641, LSAT_1_V5_GN_4_87140, LSAT_1_V5_GN_2_107260, LSAT_1_V5_GN_4_158301, LSAT_1_V5_GN_2_80541, LSAT_1_V5_GN_5_145980, LSAT_1_V5_GN_6_8340, LSAT_1_V5_GN_6_5680, LSAT_1_V5_GN_3_8840, LSAT_1_V5_GN_3_85440, LSAT_1_V5_GN_4_35441, LSAT_1_V5_GN_9_52721, LSAT_1_V5_GN_9_80240, LSAT_1_V5_GN_8_87441, LSAT_1_V5_GN_5_134400, LSAT_1_V5_GN_5_123441, LSAT_1_V5_GN_7_37541, LSAT_1_V5_GN_6_110060, LSAT_1_V5_GN_6_110120, LSAT_1_V5_GN_6_110021, LSAT_1_V5_GN_7_14360, LSAT_1_V5_GN_3_1661, LSAT_1_V5_GN_3_90240, LSAT_1_V5_GN_9_105960, LSAT_1_V5_GN_9_105880, LSAT_1_V5_GN_8_110840
